L-alanine degradation via transaminase pathway in Thalassarche chlororhynchos

Class: Amino-acid degradation. Proteins placed by automatic annotation (unreviewed entries).

Sub-pathway: pyruvate from L-alanine
Step 1 of 1: alanine transaminase (EC 2.6.1.2). Genes: Gpt2 (THACHL_R10861, A0A7L3JSU7)
  L-alanine + 2-oxoglutarate = pyruvate + L-glutamate [RHEA:19453]
